Fatty Acid Metabolism in Dissulfuribacter thermophilus S69
Subsystem of EMBL GEMs Dissulfuribacter thermophilus S69, a genome-scale metabolic model of Dissulfuribacter thermophilus S69. It holds 6 reactions.
The model file names no subsystems; reactions are grouped by the subsystem or pathway that their identifiers have in BiGG, VMH, KEGG or MetaCyc, so a group may be only a fragment of its pathway.

1. FAO10
   ATP + 9 CoA + 7 FAD + 8 H2O + 8 NAD+ + Octadecenoate (n-C18:1) -> 9 Acetyl-CoA + AMP + 7 FADH2 + 8 H+ + 8 NADH + Diphosphate  (cytosol)

2. FAO11
   ATP + 8 CoA + 6 FAD + 7 H2O + Hexadecenoate (n-C16:1) + 7 NAD+ -> 8 Acetyl-CoA + AMP + 6 FADH2 + 7 H+ + 7 NADH + Diphosphate  (cytosol)

3. PLIPA1E160, EC 3.1.1.32
   H2O + Phosphatidylethanolamine (dihexadecanoyl, n-C16:0) -> 2-Acyl-sn-glycero-3-phosphoethanolamine (n-C16:0) + H+ + Hexadecanoate (n-C16:0)  (cytosol)

4. Fatty acid oxidation (n-C16:0)
   ATP + 8 CoA + 7 FAD + 7 H2O + Hexadecanoate (n-C16:0) + 7 NAD+ -> 8 Acetyl-CoA + AMP + 7 FADH2 + 7 H+ + 7 NADH + Diphosphate  (cytosol)

5. PLIPA1E180, EC 3.1.1.32
   H2O + Phosphatidylethanolamine (dioctadecanoyl, n-C18:0) -> 2-Acyl-sn-glycero-3-phosphoethanolamine (n-C18:0) + H+ + Octadecanoate (n-C18:0)  (cytosol)

6. Fatty acid oxidation (octadecanoate)
   ATP + 9 CoA + 8 FAD + 8 H2O + 8 NAD+ + Octadecanoate (n-C18:0) -> 9 Acetyl-CoA + AMP + 8 FADH2 + 8 H+ + 8 NADH + Diphosphate  (cytosol)